Organism: Olea europaea
Source: MapMan bin assignment (PLAZA 5.0)

Genes assigned to this bin (3):
- Oeu006350.2
- Oeu027910.1
- Oeu027911.3

MapMan bin: Cell cycle organisation > cytokinesis > phragmoplast disassembly > Katanin ATP-dependent microtubule severing complex > regulatory component
Identifier: 13.4.4.2.2
Parent bin: Cell cycle organisation > cytokinesis > phragmoplast disassembly > Katanin ATP-dependent microtubule severing complex
